Pathway: Proteasome - Aeromicrobium wangtongii
KEGG pathway awn03050
Organism: Aeromicrobium wangtongii (Prokaryotes > Bacteria > Actinomycetota > Aeromicrobium)
The steps and any description are KEGG's general ones. This genome's genes are matched to them by orthology.
Class: Genetic Information Processing > Folding, sorting and degradation

[Genes]
prcA (NQV15_09475): proteasome subunit alpha [K03432; EC 3.4.25.1]
prcB (NQV15_09470): proteasome subunit beta [K03433; EC 3.4.25.1]
arc (NQV15_09445): proteasome-associated ATPase [K13527]
